Peptidyl-diphthamide biosynthesis in Haloferax elongans ATCC BAA-1513

Class: Protein modification. Proteins placed by automatic annotation (unreviewed entries).

Member: diphthine synthase (EC 2.1.1.98). Genes: dphB (C453_06798, M0HP53)
  2-[(3S)-amino-3-carboxypropyl]-L-histidyl-[translation elongation factor 2] + 3 S-adenosyl-L-methionine = diphthine-[translation elongation factor 2] + 3 S-adenosyl-L-homocysteine + 3 H(+) [RHEA:36415]
Member: 2-(3-amino-3-carboxypropyl)histidine synthase (EC 2.5.1.108). Genes: C453_10590 (M0HMX8)
  L-histidyl-[translation elongation factor 2] + S-adenosyl-L-methionine = 2-[(3S)-amino-3-carboxypropyl]-L-histidyl-[translation elongation factor 2] + S-methyl-5'-thioadenosine + H(+) [RHEA:36783]
